A KEGG organism pathway
Organism: Janibacter terrae (Prokaryotes > Bacteria > Actinomycetota > Janibacter)
Derived from the reference map by orthology, which does not show that the pathway is active here.
Only part of this genome's gene assignments is listed here.

## Reactions
  1-Hydroxymethylnaphthalene => 1-Naphthaldehyde. 1-Hydroxymethylnaphthalene + NAD+ <=> 1-Naphthaldehyde + NADH + H+ (R06917, EC 1.1.1.1). Catalysed by alcohol dehydrogenase, propanol-preferring: V3C34_17220.
  (2-Naphthyl)methanol => 2-Naphthaldehyde. (2-Naphthyl)methanol + NAD+ <=> 2-Naphthaldehyde + NADH + H+ (R06927, EC 1.1.1.1). Catalysed by alcohol dehydrogenase, propanol-preferring: V3C34_17220.

Name of this pathway: Naphthalene degradation - Janibacter terrae
KEGG pathway jtr00626
Class: Metabolism > Xenobiotics biodegradation and metabolism
